Pathway: Butanoate metabolism - Lottia gigantea (owl limpet)
KEGG pathway lgi00650
Organism: Lottia gigantea (owl limpet) (Eukaryotes > Animals > other Protostomes > Mollusks)
Projected from a reference pathway through KEGG orthologs, so not all of it need apply to this organism.
Class: Metabolism > Carbohydrate metabolism

GABA (gamma-Aminobutyrate) shunt (module M00027, complete in this genome)
1. L-Glutamate => 4-Aminobutanoate. L-Glutamate <=> 4-Aminobutanoate + CO2 (R00261, EC 4.1.1.15). Catalysed by glutamate decarboxylase: LOTGIDRAFT_115956.
2. 4-Aminobutanoate <=> Succinate semialdehyde. 4-Aminobutanoate + 2-Oxoglutarate <=> Succinate semialdehyde + L-Glutamate (R01648, EC 2.6.1.19). Catalysed by 4-aminobutyrate aminotransferase / (S)-3-amino-2-methylpropionate transaminase: LOTGIDRAFT_156617.
3. Succinate semialdehyde => Succinate. Succinate semialdehyde + NAD+ + H2O <=> Succinate + NADH + H+ (R00713, EC 1.2.1.24). Catalysed by succinate-semialdehyde dehydrogenase: LOTGIDRAFT_209552.

Ketone body biosynthesis, acetyl-CoA => acetoacetate/3-hydroxybutyrate/acetone (module M00088, partly present)
1. Acetyl-CoA <=> Acetoacetyl-CoA. 2 Acetyl-CoA <=> CoA + Acetoacetyl-CoA (R00238, EC 2.3.1.9). Catalysed by acetyl-CoA C-acetyltransferase: LOTGIDRAFT_105979, LOTGIDRAFT_200818.
2. Acetoacetyl-CoA + Acetyl-CoA => (S)-3-Hydroxy-3-methylglutaryl-CoA. (S)-3-Hydroxy-3-methylglutaryl-CoA + CoA <=> Acetyl-CoA + H2O + Acetoacetyl-CoA (R01978, EC 2.3.3.10). Catalysed by hydroxymethylglutaryl-CoA synthase: LOTGIDRAFT_102908.
3. (S)-3-Hydroxy-3-methylglutaryl-CoA => Acetoacetate + Acetyl-CoA. (S)-3-Hydroxy-3-methylglutaryl-CoA <=> Acetyl-CoA + Acetoacetate (R01360, EC 4.1.3.4). Catalysed by hydroxymethylglutaryl-CoA lyase: LOTGIDRAFT_222853.
4. Acetoacetate <=> (R)-3-Hydroxybutanoate. (R)-3-Hydroxybutanoate + NAD+ <=> Acetoacetate + NADH + H+ (R01361, EC 1.1.1.30). Catalysed by 3-hydroxybutyrate dehydrogenase: LOTGIDRAFT_109862, LOTGIDRAFT_113742, LOTGIDRAFT_230316, LOTGIDRAFT_233518, LOTGIDRAFT_55406, LOTGIDRAFT_65444, LOTGIDRAFT_66145.
5. From the product of step 3: Acetoacetate => Acetone. Reaction R01366. No gene is listed for this step.

Further reactions
Acetoacetate <=> Acetoacetyl-CoA. Succinyl-CoA + Acetoacetate <=> Succinate + Acetoacetyl-CoA (R00410, EC 2.8.3.5). Catalysed by 3-oxoacid CoA-transferase: LOTGIDRAFT_126331.
Acetoacetate => Acetoacetyl-CoA. ATP + Acetoacetate + CoA <=> AMP + Diphosphate + Acetoacetyl-CoA (R01357, EC 6.2.1.16). Catalysed by acetoacetyl-CoA synthetase: LOTGIDRAFT_187643.
Pyruvate => (S)-2-Acetolactate. (S)-2-Acetolactate + CO2 <=> 2 Pyruvate (R00226, EC 2.2.1.6). Catalysed by acetolactate synthase I/II/III large subunit: LOTGIDRAFT_114388.
Butanoyl-CoA => Crotonoyl-CoA. Butanoyl-CoA + FAD <=> FADH2 + Crotonoyl-CoA (R01175, EC 1.3.8.1). Catalysed by butyryl-CoA dehydrogenase: LOTGIDRAFT_131888.
Butanoic acid => Butanoyl-CoA. ATP + Butanoic acid + CoA <=> AMP + Diphosphate + Butanoyl-CoA (R01176, EC 6.2.1.2). Catalysed by medium-chain acyl-CoA synthetase: LOTGIDRAFT_179592.
Crotonoyl-CoA <=> (S)-3-Hydroxybutanoyl-CoA. (S)-3-Hydroxybutanoyl-CoA <=> Crotonoyl-CoA + H2O (R03026, EC 4.2.1.17). Catalysed by enoyl-CoA hydratase: LOTGIDRAFT_229152; enoyl-CoA hydratase / 3-hydroxyacyl-CoA dehydrogenase / 3,2-trans-enoyl-CoA isomerase: LOTGIDRAFT_202473; enoyl-CoA hydratase / long-chain 3-hydroxyacyl-CoA dehydrogenase: LOTGIDRAFT_112349.
(S)-3-Hydroxybutanoyl-CoA <=> Acetoacetyl-CoA. (S)-3-Hydroxybutanoyl-CoA + NAD+ <=> Acetoacetyl-CoA + NADH + H+ (R01975, EC 1.1.1.35). Catalysed by 3-hydroxyacyl-CoA dehydrogenase: LOTGIDRAFT_203490; enoyl-CoA hydratase / 3-hydroxyacyl-CoA dehydrogenase / 3,2-trans-enoyl-CoA isomerase: LOTGIDRAFT_202473.
2-Oxoglutarate => 2-Hydroxyglutarate. 2-Hydroxyglutarate + FAD <=> 2-Oxoglutarate + FADH2 (R03534, EC 1.1.99.2). Catalysed by 2-hydroxyglutarate dehydrogenase: LOTGIDRAFT_215736.

Compounds on the reference map, across all species
Pyruvate; Acetyl-CoA; L-Glutamate; 2-Oxoglutarate; Succinate; Succinyl-CoA; Fumarate; Methanol; Butanoyl-CoA; Acetoacetate; Acetone; Succinate semialdehyde; Butanoic acid; Acetoacetyl-CoA; 4-Aminobutanoate; (S)-3-Hydroxy-3-methylglutaryl-CoA; (R)-Malate; Diacetyl; (R)-Acetoin; Crotonoyl-CoA; 4-Hydroxybutanoic acid; (R)-3-Hydroxybutanoate; (S)-3-Hydroxybutanoyl-CoA; Maleic acid; Butanal; (S)-Acetoin; Propan-2-ol; Vinylacetyl-CoA; Glutaconyl-1-CoA; Butanoylphosphate; 2-Hydroxyglutarate; (R,R)-Butane-2,3-diol; (S,S)-Butane-2,3-diol; 2-Hydroxyglutaryl-CoA; (R)-3-Hydroxybutanoyl-CoA; (R)-3-((R)-3-Hydroxybutanoyloxy)butanoate; (S)-2-Acetolactate; 1-Butanol; Poly-beta-hydroxybutyrate; 3-Butynoate; 3-Butyn-1-al; 3-Butyn-1-ol; 4-Hydroxybutyryl-CoA; Methyl acetate; meso-2,3-Butanediol; Propane; Butane

Modules complete in this genome
GABA (gamma-Aminobutyrate) shunt (M00027)

Related pathways
Glycolysis / Gluconeogenesis; Citrate cycle (TCA cycle); Alanine, aspartate and glutamate metabolism; Arginine and proline metabolism; Pyruvate metabolism; Vitamin B6 metabolism
